Pathway: Carbon fixation in photosynthetic organisms - Aerosticca soli
KEGG pathway rbd00710
Organism: Aerosticca soli (Prokaryotes > Bacteria > other Gammaproteobacteria > Aerosticca)
The steps and any description are KEGG's general ones. This genome's genes are matched to them by orthology.
Only part of this genome's gene assignments is listed here.
Class: Metabolism > Energy metabolism

CAM (Crassulacean acid metabolism), dark (module M00168, complete in this genome):
1) Phosphoenolpyruvate + CO2 => Oxaloacetate. Orthophosphate + Oxaloacetate <=> H2O + Phosphoenolpyruvate + CO2 (R00345, EC 4.1.1.31). Catalysed by phosphoenolpyruvate carboxylase: ALSL_0683.
2) Oxaloacetate => (S)-Malate. (S)-Malate + NAD+ <=> Oxaloacetate + NADH + H+ (R00342, EC 1.1.1.37). Catalysed by malate dehydrogenase: ALSL_1627.

Reductive pentose phosphate cycle (Calvin cycle) (module M00165, partly present):
1) CO2 + D-Ribulose 1,5-bisphosphate => 3-Phospho-D-glycerate. Reaction R00024.
2) 3-Phospho-D-glycerate => 3-Phospho-D-glyceroyl phosphate. ATP + 3-Phospho-D-glycerate <=> ADP + 3-Phospho-D-glyceroyl phosphate (R01512, EC 2.7.2.3). Catalysed by phosphoglycerate kinase: ALSL_2390.
3) 3-Phospho-D-glyceroyl phosphate => D-Glyceraldehyde 3-phosphate. D-Glyceraldehyde 3-phosphate + Orthophosphate + NAD+ <=> 3-Phospho-D-glyceroyl phosphate + NADH + H+ (R01061, EC 1.2.1.12). Catalysed by glyceraldehyde 3-phosphate dehydrogenase (phosphorylating): ALSL_2126.
4) D-Glyceraldehyde 3-phosphate <=> Glycerone phosphate (R01015, EC 5.3.1.1). Catalysed by triosephosphate isomerase (TIM): ALSL_1946.
5) D-Glyceraldehyde 3-phosphate + Glycerone phosphate => D-Fructose 1,6-bisphosphate. D-Fructose 1,6-bisphosphate <=> Glycerone phosphate + D-Glyceraldehyde 3-phosphate (R01068, EC 4.1.2.13). Catalysed by fructose-bisphosphate aldolase, class I: ALSL_2394.
6) D-Fructose 1,6-bisphosphate => D-Fructose 6-phosphate. Reaction R00762.
7) D-Fructose 6-phosphate + D-Glyceraldehyde 3-phosphate <=> D-Erythrose 4-phosphate + D-Xylulose 5-phosphate (R01067, EC 2.2.1.1). Catalysed by transketolase: ALSL_2391.
8) D-Erythrose 4-phosphate + Glycerone phosphate => Sedoheptulose 1,7-bisphosphate. Sedoheptulose 1,7-bisphosphate <=> Glycerone phosphate + D-Erythrose 4-phosphate (R01829, EC 4.1.2.13). Catalysed by fructose-bisphosphate aldolase, class I: ALSL_2394.
9) From the product of step 7: D-Erythrose 4-phosphate + D-Fructose 6-phosphate => Sedoheptulose 7-phosphate + D-Glyceraldehyde 3-phosphate. Sedoheptulose 7-phosphate + D-Glyceraldehyde 3-phosphate <=> D-Erythrose 4-phosphate + D-Fructose 6-phosphate (R08575, EC 2.2.1.2). Catalysed by transaldolase: ALSL_0188.
10) From the product of step 8: Sedoheptulose 1,7-bisphosphate => Sedoheptulose 7-phosphate. Reaction R01845.
11) Sedoheptulose 7-phosphate + D-Glyceraldehyde 3-phosphate <=> D-Ribose 5-phosphate + D-Xylulose 5-phosphate (R01641, EC 2.2.1.1). Catalysed by transketolase: ALSL_2391.
12) D-Ribose 5-phosphate <=> D-Ribulose 5-phosphate (R01056, EC 5.3.1.6). Catalysed by ribose 5-phosphate isomerase A: ALSL_2280.
13) From the product of step 11: D-Xylulose 5-phosphate => D-Ribulose 5-phosphate. D-Ribulose 5-phosphate <=> D-Xylulose 5-phosphate (R01529, EC 5.1.3.1). Catalysed by ribulose-phosphate 3-epimerase: ALSL_2205.
14) D-Ribulose 5-phosphate => D-Ribulose 1,5-bisphosphate. Reaction R01523.

Further reactions:
- (S)-Malate <=> Pyruvate + CO2. (S)-Malate + NADP+ <=> Pyruvate + CO2 + NADPH + H+ (R00216, EC 1.1.1.40). Catalysed by malate dehydrogenase (oxaloacetate-decarboxylating)(NADP+): ALSL_0424.

Modules complete in this genome:
- CAM (Crassulacean acid metabolism), dark (M00168)
